Organism: Amphiplicatus metriothermophilus. Proteins placed by automatic annotation (unreviewed entries).

Sub-pathway: D-ribose 5-phosphate from D-ribulose 5-phosphate (non-oxidative stage)
Step 1 of 1: ribose-5-phosphate isomerase (EC 5.3.1.6). Genes: rpiA (SAMN06297382_1592, A0A239PSC0)
  aldehydo-D-ribose 5-phosphate = D-ribulose 5-phosphate [RHEA:14657]

Sub-pathway: D-glyceraldehyde 3-phosphate and beta-D-fructose 6-phosphate from D-ribose 5-phosphate and D-xylulose 5-phosphate (non-oxidative stage)
Step 2 of 3: transaldolase (EC 2.2.1.2). Genes: tal (SAMN06297382_2250, A0A239PW86), tal (SAMN06297382_2420, A0A239PXC7)
  D-sedoheptulose 7-phosphate + D-glyceraldehyde 3-phosphate = D-erythrose 4-phosphate + beta-D-fructose 6-phosphate [RHEA:17053]

Sub-pathway: D-ribulose 5-phosphate from D-glucose 6-phosphate (oxidative stage)
Step 1 of 3: glucose-6-phosphate dehydrogenase (NADP(+)) (EC 1.1.1.49); glucose-6-phosphate dehydrogenase [NAD(P)(+)] (EC 1.1.1.363). Genes: zwf (SAMN06297382_1054, A0A239PPH4)
  D-glucose 6-phosphate + NADP(+) = 6-phospho-D-glucono-1,5-lactone + NADPH + H(+) [RHEA:15841]
Step 2 of 3: 6-phosphogluconolactonase (EC 3.1.1.31). Genes: pgl (SAMN06297382_2628, A0A239PY52)
  6-phospho-D-glucono-1,5-lactone + H2O = 6-phospho-D-gluconate + H(+) [RHEA:12556]

Pathway: pentose phosphate pathway (carbohydrate degradation) in Amphiplicatus metriothermophilus.
